One subsystem of EMBL GEMs Acinetobacter gyllenbergii NIPH 230, a genome-scale metabolic model of Acinetobacter gyllenbergii NIPH 230: 12 reactions and 9 genes.
The model file names no subsystems; reactions are grouped by the subsystem or pathway that their identifiers have in BiGG, VMH, KEGG or MetaCyc, so a group may be only a fragment of its pathway.

- N-Acetyl-D-mannosamine + H2O + Phosphoenolpyruvate -> N-Acetylneuraminate + Phosphate in the cytosol. N-Acetylneuraminate pyruvate-lyase (EC 2.5.1.56), encoded by WP_023271038.1.
- H2O + Two linked disacharide pentapeptide and tripeptide murein units (uncrosslinked, middle of chain) -> D-Alanine + Two linked disacharide tetrapeptide and tripeptide murein units (uncrosslinked, middle of chain) in the periplasm. Murein D,D-carboxypeptidase (murein5p3p) (periplasm) (EC 3.4.16.4), encoded by dacC or WP_016660215.1.
- 2 Undecaprenyl-diphospho-N-acetylmuramoyl-(N-acetylglucosamine)-L-ala-D-glu-meso-2,6-diaminopimeloyl-D-ala-D-ala [cytosol] -> 2 H+ [cytosol] + 2 Undecaprenyl diphosphate [cytosol] + Two linked disacharide pentapeptide murein units (uncrosslinked, middle of chain) [periplasm]. Murein polymerizing transglycosylase, encoded by mrcB or mtgA or WP_016542720.1 or (mrcB and WP_016542496.1) or (WP_016542496.1 and WP_016542720.1).
- Two linked disacharide pentapeptide murein units (uncrosslinked, middle of chain) -> D-Alanine + Two disacharide linked murein units, pentapeptide crosslinked tetrapeptide (A2pm->D-ala) (middle of chain) in the periplasm. Murein crosslinking transpeptidase 1A:(A2pm->D-ala) (periplasm), encoded by mrcB or WP_016542720.1 or WP_016660117.1 or WP_023271510.1.
- H2O + Two disacharide linked murein units, pentapeptide crosslinked tetrapeptide (A2pm->D-ala) (middle of chain) -> D-Alanine + Two disacharide linked murein units, tetrapeptide corsslinked tetrapeptide (A2pm->D-ala) (middle of chain) in the periplasm. Murein D,D-carboxypeptidase (murein5px4p) (periplasm) (EC 3.4.16.4), encoded by dacC or WP_016660215.1.
- Two linked disacharide pentapeptide murein units (uncrosslinked, middle of chain) -> D-Alanyl-D-alanine + Two disacharide linked murein units, pentapeptide corsslinked tripeptide (A2pm->A2pm) (middle of chain) in the periplasm. Murein crosslinking transpeptidase 1B:(A2pm->A2pm) (periplasm), encoded by mrcB or WP_016542720.1.
- H2O + Two disacharide linked murein units, pentapeptide corsslinked tripeptide (A2pm->A2pm) (middle of chain) -> D-Alanyl-D-alanine + Two disacharide linked murein units, tripeptide crosslinked tripeptide (A2pm->A2pm) (middle of chain) in the periplasm. Murein L,D-carboxypeptidase (murein5px3p) (periplasm) (EC 3.4.17.13), no gene assigned.
- H2O + Two linked disacharide pentapeptide murein units (uncrosslinked, middle of chain) -> D-Alanine + Two linked disacharide pentapeptide and tetrapeptide murein units (uncrosslinked, middle of chain) in the periplasm. Murein D,D-carboxypeptidase (murein5p5p) (periplasm) (EC 3.4.16.4), encoded by dacC or WP_016660215.1.
- H2O + Two linked disacharide pentapeptide and tetrapeptide murein units (uncrosslinked, middle of chain) -> D-Alanine + Two linked disacharide tetrapeptide murein units (uncrosslinked, middle of chain) in the periplasm. Murein D,D-carboxypeptidase (murein5p4p) (periplasm) (EC 3.4.16.4), encoded by dacC or WP_016660215.1.
- Undecaprenyl-diphospho-N-acetylmuramoyl-(N-acetylglucosamine)-L-ala-D-glu-meso-2,6-diaminopimeloyl-D-ala-D-ala [cytosol] + Two linked disacharide pentapeptide murein units (uncrosslinked, middle of chain) [periplasm] -> H+ [cytosol] + Undecaprenyl diphosphate [cytosol] + Three linked disacharide pentapeptide murein units (uncrosslinked, middle of chain) [periplasm]. Murein polymerizing transglycosylase 2 (three linked units), encoded by mrcB or mtgA or WP_016542720.1 or (mrcB and WP_016542496.1) or (WP_016542496.1 and WP_016542720.1).
- Three linked disacharide pentapeptide murein units (uncrosslinked, middle of chain) -> 2 D-Alanine + Three disacharide linked murein units (pentapeptide crosslinked tetrapeptide (A2pm->D-ala) tetrapeptide corsslinked tetrapeptide (A2pm->D-ala)) (middle of chain) in the periplasm. Murein crosslinking transpeptidase 1A:(A2pm->D-ala) (periplasm), encoded by mrcB or WP_016542720.1 or WP_016660117.1 or WP_023271510.1.
- H2O + Three disacharide linked murein units (pentapeptide crosslinked tetrapeptide (A2pm->D-ala) tetrapeptide corsslinked tetrapeptide (A2pm->D-ala)) (middle of chain) -> D-Alanine + Three disacharide linked murein units (tetrapeptide crosslinked tetrapeptide (A2pm->D-ala) & tetrapeptide corsslinked tetrapeptide (A2pm->D-ala)) (middle of chain) in the periplasm. Murein D,D-carboxypeptidase (murein5px4px4p) (periplasm) (EC 3.4.16.4), encoded by dacC or WP_016660215.1.

Subsystem: Murein Biosynthesis